Organism: Amborella trichopoda
Source: MapMan bin assignment (PLAZA 5.0)

Component GatA (1):
ATR1096G083

Component GatB (1):
ATR0787G095

Component GatC (2):
ATR0749G075, ATR0304G027

MapMan bin: Protein biosynthesis > aminoacyl-tRNA synthetase activities > glutamyl-tRNA-dependent amidotransferase complex
Identifier: 17.2.8
Parent bin: Protein biosynthesis > aminoacyl-tRNA synthetase activities
Child terms with annotated genes: Protein biosynthesis > aminoacyl-tRNA synthetase activities > glutamyl-tRNA-dependent amidotransferase complex > component GatA (1); Protein biosynthesis > aminoacyl-tRNA synthetase activities > glutamyl-tRNA-dependent amidotransferase complex > component GatB (1); Protein biosynthesis > aminoacyl-tRNA synthetase activities > glutamyl-tRNA-dependent amidotransferase complex > component GatC (2)
